A KEGG organism pathway
Organism: Synechocystis sp. PCC 6803 (Prokaryotes > Bacteria > Cyanobacteriota > Synechocystis)
The steps and any description are KEGG's general ones. This genome's genes are matched to them by orthology.

Reactions
  gamma-L-Glutamyl-L-cysteine => Glutathione. ATP + gamma-L-Glutamyl-L-cysteine + Glycine <=> ADP + Orthophosphate + Glutathione (R00497, EC 6.3.2.3). Catalysed by glutathione synthase: gshB (slr1238).
  5-Oxoproline => L-Glutamate. ATP + 5-Oxoproline + 2 H2O <=> ADP + Orthophosphate + L-Glutamate (R00251, EC 3.5.2.9). Catalysed by 5-oxoprolinase (ATP-hydrolysing): slr0697.
  Glutathione => Cys-Gly + L-Glutamate. Glutathione + H2O <=> Cys-Gly + L-Glutamate (R00494, EC 3.4.19.13). Catalysed by gamma-glutamyltranspeptidase / glutathione hydrolase: ggt (slr1269).
  Cys-Gly => Glycine + L-Cysteine. Cys-Gly + H2O <=> L-Cysteine + Glycine (R00899, EC 3.4.11.1, 3.4.11.2). Catalysed by leucyl aminopeptidase: lap (sll2001); aminopeptidase N: ape2 (sll1343).
  Glutathione + L-Amino acid => (5-L-Glutamyl)-L-amino acid + Cys-Gly. Glutathione + L-Amino acid <=> Cys-Gly + (5-L-Glutamyl)-L-amino acid (R01262, EC 2.3.2.2). Catalysed by gamma-glutamyltranspeptidase / glutathione hydrolase: ggt.
  RX + Glutathione => R-S-Glutathione. RX + Glutathione <=> Halide + R-S-Glutathione (R03522, EC 2.5.1.18). Catalysed by glutathione S-transferase: gst (sll0067), sll1147, gst1 (sll1545), sll1902.
  R-S-Glutathione => R-S-Cysteinylglycine + L-Glutamate. R-S-Glutathione + H2O <=> R-S-Cysteinylglycine + L-Glutamate (R03916, EC 2.3.2.2). Catalysed by gamma-glutamyltranspeptidase / glutathione hydrolase: ggt.
  R-S-Cysteinylglycine => S-Substituted L-cysteine + Glycine. R-S-Cysteinylglycine + H2O <=> S-Substituted L-cysteine + Glycine (R04951, EC 3.4.11.1, 3.4.11.2). Catalysed by leucyl aminopeptidase: lap; aminopeptidase N: ape2.
  NADP+ => NADPH. Isocitrate + NADP+ <=> 2-Oxoglutarate + CO2 + NADPH + H+ (R00267, EC 1.1.1.42). Catalysed by isocitrate dehydrogenase: icd (slr1289).
  NADP+ => NADPH. 6-Phospho-D-gluconate + NADP+ <=> D-Ribulose 5-phosphate + CO2 + NADPH + H+ (R01528, EC 1.1.1.44). Catalysed by 6-phosphogluconate dehydrogenase: gnd (sll0329).
  NADP+ => NADPH. beta-D-Glucose 6-phosphate + NADP+ <=> D-Glucono-1,5-lactone 6-phosphate + NADPH + H+ (R02736, EC 1.1.1.363, 1.1.1.49). Catalysed by glucose-6-phosphate 1-dehydrogenase: zwf (slr1843).

Compounds on the reference map, across all species
NADPH; NADP+; Acetyl-CoA; L-Glutamate; Glycine; Glutathione; Ascorbate; L-Ornithine; L-Cysteine; Glutathione disulfide; Putrescine; L-Amino acid; Spermidine; gamma-L-Glutamyl-L-cysteine; Spermine; RX; Cys-Gly; Cadaverine; 5-Oxoproline; Trypanothione; R-S-Glutathione; Trypanothione disulfide; Bis-gamma-glutamylcystine; (5-L-Glutamyl)-L-amino acid; Dehydroascorbate; S-Substituted L-cysteine; S-Substituted N-acetyl-L-cysteine; R-S-Cysteinylglycine; Glutathionylspermidine; Glutathionylspermine; Bis(glutathionyl)spermine; Bis(glutathionyl)spermine disulfide; Aminopropylcadaverine; Glutathionylaminopropylcadaverine; Homotrypanothione; Homotrypanothione disulfide; Tryparedoxin; Tryparedoxin disulfide

Name of this pathway: Glutathione metabolism - Synechocystis sp. PCC 6803
KEGG pathway syn00480
Class: Metabolism > Metabolism of other amino acids

Related pathways
  Arginine biosynthesis; Alanine, aspartate and glutamate metabolism; Cysteine and methionine metabolism; Taurine and hypotaurine metabolism; Cyanoamino acid metabolism

References
  Josch C et al. Identification of cytosolic leucyl aminopeptidase (EC 3.4.11.1) as the major cysteinylglycine-hydrolysing activity in rat liver. Biol Chem 384:213-8 (2003) doi:10.1515/BC.2003.023
  Chu L et al. A 52-kDa leucyl aminopeptidase from treponema denticola is a cysteinylglycinase that mediates the second step of glutathione metabolism. J Biol Chem 283:19351-8 (2008) doi:10.1074/jbc.M801034200
  Cappiello M et al. New role for leucyl aminopeptidase in glutathione turnover. Biochem J 378:35-44 (2004) doi:10.1042/BJ20031336
  Suzuki H et al. Aminopeptidases A, B, and N and dipeptidase D are the four cysteinylglycinases of Escherichia coli K-12. J Bacteriol 183:1489-90 (2001) doi:10.1128/JB.183.4.1489-1490.2001
  Oza SL et al. Trypanothione biosynthesis in Leishmania major. Mol Biochem Parasitol 139:107-16 (2005) doi:10.1016/j.molbiopara.2004.10.004
  Oza SL et al. Characterization of recombinant glutathionylspermidine synthetase/amidase from Crithidia fasciculata. Biochem J 364:679-86 (2002) doi:10.1042/BJ20011370
  Tetaud E et al. Cloning and characterization of the two enzymes responsible for trypanothione biosynthesis in Crithidia fasciculata. J Biol Chem 273:19383-90 (1998) PMID:9677355
  Ariyanayagam MR et al. Bis(glutathionyl)spermine and other novel trypanothione analogues in Trypanosoma cruzi. J Biol Chem 278:27612-9 (2003) doi:10.1074/jbc.M302750200
  Oza SL et al. Properties of trypanothione synthetase from Trypanosoma brucei. Mol Biochem Parasitol 131:25-33 (2003) doi:10.1016/S0166-6851(03)00176-2
  Oza SL et al. A single enzyme catalyses formation of Trypanothione from glutathione and spermidine in Trypanosoma cruzi. J Biol Chem 277:35853-61 (2002) doi:10.1074/jbc.M204403200
  Comini M et al. Trypanothione synthesis in crithidia revisited. J Biol Chem 280:6850-60 (2005) doi:10.1074/jbc.M404486200
  Hunter KJ et al. Identification and biosynthesis of N1,N9-bis(glutathionyl)aminopropylcadaverine (homotrypanothione) in Trypanosoma cruzi. Eur J Biochem 226:1019-27 (1994) PMID:7813456
  Krauth-Siegel RL et al. The parasite-specific trypanothione metabolism of trypanosoma and leishmania. Biol Chem 384:539-49 (2003) doi:10.1515/BC.2003.062
  Krauth-Siegel RL and Comini MA. Redox control in trypanosomatids, parasitic protozoa with trypanothione-based thiol metabolism. Biochim Biophys Acta 1780:1236-48 (2008) doi:10.1016/j.bbagen.2008.03.006
  Krauth-Siegel RL and Ludemann H. Reduction of dehydroascorbate by trypanothione. Mol Biochem Parasitol 80:203-8 (1996) PMID:8892297
  Dormeyer M et al. Trypanothione-dependent synthesis of deoxyribonucleotides by Trypanosoma brucei ribonucleotide reductase. J Biol Chem 276:10602-6 (2001) doi:10.1074/jbc.M010352200
  Schmidt H and Krauth-Siegel RL. Functional and physicochemical characterization of the thioredoxin system in Trypanosoma brucei. J Biol Chem 278:46329-36 (2003) doi:10.1074/jbc.M305338200
  Tetaud E and Fairlamb AH. Cloning, expression and reconstitution of the trypanothione-dependent peroxidase system of Crithidia fasciculata. Mol Biochem Parasitol 96:111-23 (1998) PMID:9851611
  Castro H et al. Complementary antioxidant defense by cytoplasmic and mitochondrial peroxiredoxins in Leishmania infantum. Free Radic Biol Med 33:1552-62 (2002) doi:10.1016/S0891-5849(02)01089-4
  Wilkinson SR et al. Distinct mitochondrial and cytosolic enzymes mediate trypanothione-dependent peroxide metabolism in Trypanosoma cruzi. J Biol Chem 275:8220-5 (2000) doi:10.1074/jbc.275.11.8220
  Konig J and Fairlamb AH. A comparative study of type I and type II tryparedoxin peroxidases in Leishmania major. FEBS J 274:5643-58 (2007) doi:10.1111/j.1742-4658.2007.06087.x
  Hillebrand H et al. A second class of peroxidases linked to the trypanothione metabolism. J Biol Chem 278:6809-15 (2003) doi:10.1074/jbc.M210392200
  Soksawatmaekhin W et al. Excretion and uptake of cadaverine by CadB and its physiological functions in Escherichia coli. Mol Microbiol 51:1401-12 (2004) doi:10.1046/j.1365-2958.2003.03913.x
  Pegg AE et al. Specificity of mammalian spermidine synthase and spermine synthase. Biochem J 197:315-20 (1981) PMID:6798961
